GDP-L-galactose biosynthesis

Organism: Volvox carteri
Source: VcarteriCyc enzyme list, placed on PMN pathways by enzyme name (computationally predicted pathway/genome database)
The source copy stores no step order; order and directions below are inferred from shared metabolites.

Reactions in order:
1. GDP-β-L-gulose <=> GDP-α-D-mannose (EC 5.1.3; RXN-7771)
   no enzyme is linked to this step in the database
2. GDP-α-D-mannose <=> GDP-β-L-galactose (EC 5.1.3.18; RXN-1882)
   enzyme: GDP-D-mannose:GDP-L-gulose epimerase, encoded by Vocar.0007s0276

Genes (1): Vocar.0007s0276

Identifier: PWY-5115
Pathway class: GDP-sugar Biosynthesis
Linked pathways: GDP-α-D-mannose -> GDP-mannose biosynthesis; GDP-β-L-galactose -> L-ascorbate biosynthesis I (L-galactose pathway)
Evidence in the reference record: computational

Summary (from the reference record of this pathway):
General Information: GDP-L-galactose is a nucleotide-sugar that is used as biosynthetic precursor of L-galactosyl residues in polysaccharides and oligosaccharides in plants [PMID 15134748, 14991405]. The L-galactosyl residues of cell wall polysaccharides, as well as those of glycoproteins only represent relatively minor components of those compounds, which helps explain the relative scarcity of information available concerning their biosynthesis. Importantly, GDP-L-galactose is also used in L-ascorbate biosynthesis I (L-galactose pathway) in plants. Enzymatic steps: The key enzyme for the conversion of GDP-D-mannose to GDP-L-galactose is the bifunctional GDP-D-mannose 3",5"-epimerase (GME) which catalyzes the reversible, dual epimerization of GDP-D-mannose into both GDP-L-galactose and GDP-L-gulose [PMID 12954627, 16413588].
